Organism: Saccharum spontaneum
Source: MapMan bin assignment (PLAZA 5.0)

Genes assigned to this bin (2):
- Sspon.05G0022710-2D
- Sspon.06G0030300-1C

MapMan bin: Cell cycle organisation > mitosis and meiosis > meiotic recombination > meiotic double strand break processing > MRE11-RAD50-NBS1 (MRN) complex > component MRE11
Identifier: 13.3.5.3.1.1
Parent bin: Cell cycle organisation > mitosis and meiosis > meiotic recombination > meiotic double strand break processing > MRE11-RAD50-NBS1 (MRN) complex
